Exchange and demand reactions in Prochlorococcus marinus str MIT 9211 MIT9211
Subsystem of EMBL GEMs Prochlorococcus marinus str MIT 9211 MIT9211, a genome-scale metabolic model of Prochlorococcus marinus str MIT 9211 MIT9211. It holds 68 reactions.

Boundary reactions, extracellular space, both ways: (S)-Propane-1,2-diol; D-Glucose; H2O; H+; Bicarbonate; L-alanine-D-glutamate-meso-2,6-diaminoheptanedioate; L-Alanine; Chloride; 5-Methylthio-D-ribose; Acetaldehyde; Acetate; Phosphate; Ammonium; D-Alanine; Glycine; Allantoin; AMP; N-Acetyl-D-glucosamine(anhydrous)N-Acetylmuramic acid; D Arabinose; Fe3+; L-Lysine; Ornithine; Potassium; L-Proline; Benzoate; Calcium; 1,5-Diaminopentane; Citrate; L-Citrulline; Magnesium; Mn2+; Co2+; Zinc; Succinate; CO2; Cu2+; O2; D-Serine; Fe2+; D-Glucose 1-phosphate; Alpha-D-Galactose 1-phosphate; D-Galactarate; Reduced glutathione; D-Glucuronate; Glycerol 3-phosphate; Glycolate; Oxidized glutathione; Hydrogen peroxide; Hydrogen sulfide; 4-Hydroxyphenylacetate; L-Lactate; Melibiose; Nitrite; Undecaprenyl diphosphate galactose-rhamnose-mannose-abequose-acetyl; (R)-Pantothenate; Putrescine; Sulfate; Ribitol; Spermidine; Urea; D-Ribose; Sulfur; Trehalose.

Boundary reactions, cytosol, leaves the system: 2-Octaprenyl-6-hydroxyphenol; 4-Hydroxy-benzyl alcohol; 5'-deoxyribose; Heme O; Lipoate (protein bound).